Organism: Aestuariibaculum suncheonense. Proteins placed by automatic annotation (unreviewed entries).

Member: tRNA (guanine(46)-N(7))-methyltransferase (EC 2.1.1.33). Genes: trmB (ICJ84_01535, A0A8J6QDW0)
  guanosine(46) in tRNA + S-adenosyl-L-methionine = N(7)-methylguanosine(46) in tRNA + S-adenosyl-L-homocysteine [RHEA:42708]

Pathway: N(7)-methylguanine-tRNA biosynthesis (trna modification) in Aestuariibaculum suncheonense.
